Organism: Tripterygium wilfordii
Source: MapMan bin assignment (PLAZA 5.0)

Synthase (4):
TWI38G0975 TWI39G0074 TWI53G0732 TWI73G0255

Phosphatase (9):
TWI14G0034, TWI15G0157, TWI39G0325, TWI39G1215, TWI53G0788, TWI56G0477, TWI74G1129, TWI79G0778, TWI81G0108

Trehalase (2):
TWI60G0449, TWI60G0599

MapMan bin: Carbohydrate metabolism > trehalose metabolism
Identifier: 3.3
Parent bin: Carbohydrate metabolism
Child terms with annotated genes: Carbohydrate metabolism > trehalose metabolism > trehalose-6-phosphate synthase (4); Carbohydrate metabolism > trehalose metabolism > trehalose-6-phosphate phosphatase (9); Carbohydrate metabolism > trehalose metabolism > trehalase (2)
